# Valine, leucine and isoleucine biosynthesis - Rhizobiales bacterium NRL2
KEGG pathway rbm00290
Organism: Rhizobiales bacterium NRL2 (Prokaryotes > Bacteria > Alphaproteobacteria > unclassified Rhizobiales)
Projected from a reference pathway through KEGG orthologs, so not all of it need apply to this organism.
Class: Metabolism > Amino acid metabolism

## Valine/isoleucine biosynthesis, pyruvate => valine / 2-oxobutanoate => isoleucine (module M00019, complete in this genome)
(1) Pyruvate => (S)-2-Acetolactate. (S)-2-Acetolactate + CO2 <=> 2 Pyruvate (R00226, EC 2.2.1.6). Catalysed by acetolactate synthase I/II/III large subunit: TEF_16375, TEF_16580, TEF_14940, TEF_18025, TEF_01860; acetolactate synthase I/III small subunit: TEF_01865.
(2) (S)-2-Acetolactate <=> 3-Hydroxy-3-methyl-2-oxobutanoic acid (R05071, EC 1.1.1.86). Catalysed by ketol-acid reductoisomerase: TEF_01870.
(3) 3-Hydroxy-3-methyl-2-oxobutanoic acid <=> (R)-2,3-Dihydroxy-3-methylbutanoate. (R)-2,3-Dihydroxy-3-methylbutanoate + NADP+ <=> 3-Hydroxy-3-methyl-2-oxobutanoic acid + NADPH + H+ (R04440, EC 1.1.1.86). Catalysed by ketol-acid reductoisomerase: TEF_01870.
- Alternative to steps 2-3: (S)-2-Acetolactate => (R)-2,3-Dihydroxy-3-methylbutanoate. (R)-2,3-Dihydroxy-3-methylbutanoate + NADP+ <=> (S)-2-Acetolactate + NADPH + H+ (R04439, EC 1.1.1.86). Catalysed by ketol-acid reductoisomerase: TEF_01870.
(4) (R)-2,3-Dihydroxy-3-methylbutanoate => 3-Methyl-2-oxobutanoic acid. (R)-2,3-Dihydroxy-3-methylbutanoate <=> 3-Methyl-2-oxobutanoic acid + H2O (R04441, EC 4.2.1.9). Catalysed by dihydroxy-acid dehydratase: TEF_07135.
(5) 3-Methyl-2-oxobutanoic acid => L-Valine. L-Valine + 2-Oxoglutarate <=> 3-Methyl-2-oxobutanoic acid + L-Glutamate (R01214, EC 2.6.1.42). Catalysed by branched-chain amino acid aminotransferase: TEF_05530, TEF_08115.
(6) New starting compound: 2-Oxobutanoate => (S)-2-Aceto-2-hydroxybutanoate. Pyruvate + 2-Oxobutanoate <=> (S)-2-Aceto-2-hydroxybutanoate + CO2 (R08648, EC 2.2.1.6). Catalysed by acetolactate synthase I/II/III large subunit: TEF_16375, TEF_16580, TEF_14940, TEF_18025, TEF_01860; acetolactate synthase I/III small subunit: TEF_01865.
(7) (S)-2-Aceto-2-hydroxybutanoate <=> (R)-3-Hydroxy-3-methyl-2-oxopentanoate (R05069, EC 1.1.1.86). Catalysed by ketol-acid reductoisomerase: TEF_01870.
(8) (R)-3-Hydroxy-3-methyl-2-oxopentanoate <=> (R)-2,3-Dihydroxy-3-methylpentanoate. (R)-2,3-Dihydroxy-3-methylpentanoate + NADP+ <=> (R)-3-Hydroxy-3-methyl-2-oxopentanoate + NADPH + H+ (R05068, EC 1.1.1.86). Catalysed by ketol-acid reductoisomerase: TEF_01870.
(9) (R)-2,3-Dihydroxy-3-methylpentanoate => (S)-3-Methyl-2-oxopentanoic acid. (R)-2,3-Dihydroxy-3-methylpentanoate <=> (S)-3-Methyl-2-oxopentanoic acid + H2O (R05070, EC 4.2.1.9). Catalysed by dihydroxy-acid dehydratase: TEF_07135.
(10) (S)-3-Methyl-2-oxopentanoic acid => L-Isoleucine. L-Isoleucine + 2-Oxoglutarate <=> (S)-3-Methyl-2-oxopentanoic acid + L-Glutamate (R02199, EC 2.6.1.42). Catalysed by branched-chain amino acid aminotransferase: TEF_05530, TEF_08115.

## Leucine biosynthesis, 2-oxoisovalerate => 2-oxoisocaproate (module M00432, complete in this genome)
(1) 3-Methyl-2-oxobutanoic acid + Acetyl-CoA => alpha-Isopropylmalate. alpha-Isopropylmalate + CoA <=> Acetyl-CoA + 3-Methyl-2-oxobutanoic acid + H2O (R01213, EC 2.3.3.13). Catalysed by 2-isopropylmalate synthase: TEF_21125, TEF_11205.
(2) alpha-Isopropylmalate <=> (2R,3S)-3-Isopropylmalate. alpha-Isopropylmalate <=> 2-Isopropylmaleate + H2O (R03968, EC 4.2.1.33). Catalysed by 3-isopropylmalate/(R)-2-methylmalate dehydratase large subunit: TEF_08090; 3-isopropylmalate/(R)-2-methylmalate dehydratase small subunit: TEF_08080. Then: (2R,3S)-3-Isopropylmalate <=> 2-Isopropylmaleate + H2O (R04001, EC 4.2.1.33). Catalysed by 3-isopropylmalate/(R)-2-methylmalate dehydratase large subunit: TEF_08090; 3-isopropylmalate/(R)-2-methylmalate dehydratase small subunit: TEF_08080.
(3) (2R,3S)-3-Isopropylmalate => 4-Methyl-2-oxopentanoate. (2R,3S)-3-Isopropylmalate + NAD+ <=> (2S)-2-Isopropyl-3-oxosuccinate + NADH + H+ (R04426, EC 1.1.1.85). Catalysed by 3-isopropylmalate dehydrogenase: TEF_16865, TEF_08075. Then: 4-Methyl-2-oxopentanoate + CO2 <=> (2S)-2-Isopropyl-3-oxosuccinate (R01652). Non-enzymatic.

## Isoleucine biosynthesis, pyruvate => 2-oxobutanoate (module M00535, partly present)
(1) Pyruvate => (R)-2-Methylmalate. Reaction R07399. No gene is listed for this step.
(2) (R)-2-Methylmalate => 2-Methylmaleate. (R)-2-Methylmalate <=> 2-Methylmaleate + H2O (R03896, EC 4.2.1.35). Catalysed by 3-isopropylmalate/(R)-2-methylmalate dehydratase large subunit: TEF_08090; 3-isopropylmalate/(R)-2-methylmalate dehydratase small subunit: TEF_08080.
(3) 2-Methylmaleate => D-erythro-3-Methylmalate. 2-Methylmaleate + H2O <=> D-erythro-3-Methylmalate (R03898, EC 4.2.1.35). Catalysed by 3-isopropylmalate/(R)-2-methylmalate dehydratase large subunit: TEF_08090; 3-isopropylmalate/(R)-2-methylmalate dehydratase small subunit: TEF_08080.
(4) D-erythro-3-Methylmalate => 2-Oxobutanoate. 2-Oxobutanoate + CO2 + NADH + H+ <=> D-erythro-3-Methylmalate + NAD+ (R00994, EC 1.1.1.85). Catalysed by 3-isopropylmalate dehydrogenase: TEF_16865, TEF_08075.

## Further reactions
- L-Threonine => 2-Oxobutanoate. L-Threonine <=> 2-Oxobutanoate + Ammonia (R00996, EC 4.3.1.19). Catalysed by threonine dehydratase: TEF_16140, TEF_00865, eutB (TEF_15095).
- 3-Methyl-2-oxobutanoic acid => L-Valine. L-Valine + H2O + NAD+ <=> 3-Methyl-2-oxobutanoic acid + Ammonia + NADH + H+ (R01434, EC 1.4.1.9). Catalysed by leucine dehydrogenase: TEF_11635.
- (S)-3-Methyl-2-oxopentanoic acid => L-Isoleucine. L-Isoleucine + NAD+ + H2O <=> (S)-3-Methyl-2-oxopentanoic acid + Ammonia + NADH + H+ (R02196, EC 1.4.1.9). Catalysed by leucine dehydrogenase: TEF_11635.
- L-Leucine <=> 4-Methyl-2-oxopentanoate. L-Leucine + H2O + NAD+ <=> 4-Methyl-2-oxopentanoate + Ammonia + NADH + H+ (R01088, EC 1.4.1.9). Catalysed by leucine dehydrogenase: TEF_11635.
- L-Leucine <=> 4-Methyl-2-oxopentanoate. L-Leucine + 2-Oxoglutarate <=> 4-Methyl-2-oxopentanoate + L-Glutamate (R01090, EC 2.6.1.42). Catalysed by branched-chain amino acid aminotransferase: TEF_05530, TEF_08115.

## Modules complete in this genome
- Valine/isoleucine biosynthesis, pyruvate => valine / 2-oxobutanoate => isoleucine (M00019)
- Isoleucine biosynthesis, threonine => 2-oxobutanoate => isoleucine (M00570)
- Leucine biosynthesis, 2-oxoisovalerate => 2-oxoisocaproate (M00432)
